Organism: Zostera marina
Source: MapMan bin assignment (PLAZA 5.0)

Genes assigned to this bin (2):
- Zosma01g12400
- Zosma04g26480

MapMan bin: Secondary metabolism > terpenoids > carotenoid biosynthesis > xanthophylls > carotenoid hydroxylase activities > carotenoid beta-ring hydroxylase (BCH)
Identifier: 9.1.6.2.1.1
Parent bin: Secondary metabolism > terpenoids > carotenoid biosynthesis > xanthophylls > carotenoid hydroxylase activities
